Organism: Setaria viridis
Source: MapMan bin assignment (PLAZA 5.0)

Biosynthesis (50):
- LOC117861357 (phosphatidylinositol 4-kinase gamma 5)
- LOC117852513 (inositol polyphosphate multikinase IPK2)
- LOC117843928 (phosphatidylinositol 4-kinase gamma 7)
- LOC117860576 (phosphatidylinositol 3-kinase, root isoform)
- Sevir.6G111800
- LOC117862505 (probable CDP-diacylglycerol--inositol 3-phosphatidyltransferase 2)
- LOC117859581 (putative 1-phosphatidylinositol-3-phosphate 5-kinase FAB1C)
- LOC117837546 (inositol hexakisphosphate and diphosphoinositol-pentakisphosphate kinase VIP2)
- LOC117835850 (inositol-tetrakisphosphate 1-kinase 1)
- LOC117854593 (phosphatidylinositol 4-kinase gamma 1)
- Sevir.6G111850
- LOC117839800 (inositol-tetrakisphosphate 1-kinase 2)
- LOC117851670 (phosphatidylinositol 4-kinase gamma 4)
- LOC140221399 (phosphatidylinositol 4-phosphate 5-kinase 6-like)
- LOC117851286 (putative 1-phosphatidylinositol-3-phosphate 5-kinase FAB1C)
- LOC117838968 (phosphatidylinositol 4-phosphate 5-kinase 1)
- LOC117862016 (1-phosphatidylinositol-3-phosphate 5-kinase FAB1B)
- LOC117839117 (inositol-3-phosphate synthase)
- LOC117833229 (phosphatidylinositol 4-phosphate 5-kinase 6)
- LOC117836151 (phosphatidylinositol 4-phosphate 5-kinase 1)
- LOC117838000 (inositol-tetrakisphosphate 1-kinase 1)
- LOC117856736 (putative 1-phosphatidylinositol-3-phosphate 5-kinase FAB1D)
- LOC117835881 (phosphatidylinositol 4-phosphate 5-kinase 2)
- LOC117852873 (phosphatidylinositol 4-kinase gamma 5)
- LOC117850506 (inositol-pentakisphosphate 2-kinase IPK1)
- LOC117843673 (putative 1-phosphatidylinositol-3-phosphate 5-kinase FAB1D)
- LOC117853930 (CDP-diacylglycerol--inositol 3-phosphatidyltransferase 1)
- LOC117862116 (putative 1-phosphatidylinositol-3-phosphate 5-kinase FAB1D)
- LOC117840449 (inositol-tetrakisphosphate 1-kinase 3)
- LOC117857213 (inositol hexakisphosphate and diphosphoinositol-pentakisphosphate kinase VIP1)
- LOC117866528 (phosphatidylinositol 4-kinase gamma 4)
- LOC117849813 (putative 1-phosphatidylinositol-3-phosphate 5-kinase FAB1D)
- Sevir.9G197000
- LOC117842277 (inositol-tetrakisphosphate 1-kinase 6)
- LOC117838476 (phosphatidylinositol 4-kinase alpha 1)
- LOC117842797 (putative 1-phosphatidylinositol-3-phosphate 5-kinase FAB1C)
- LOC117862938 (inositol-tetrakisphosphate 1-kinase 4)
- LOC117835709 (phosphatidylinositol 4-phosphate 5-kinase 4)
- Sevir.6G184550
- LOC117848173 (phosphatidylinositol 4-kinase gamma 7)
- LOC117838306 (phosphatidylinositol 4-phosphate 5-kinase 9)
- LOC117856246 (uncharacterized LOC117856246)
- LOC117838432 (inositol-3-phosphate synthase 1)
- LOC117853125 (phosphatidylinositol 4-phosphate 5-kinase 9)
- LOC117845716 (phosphatidylinositol 4-phosphate 5-kinase 6)
- LOC117852264 (1-phosphatidylinositol-3-phosphate 5-kinase FAB1B)
- LOC117866455 (phosphatidylinositol 4-kinase beta 1)
- Sevir.7G089900
- LOC117837936 (protein VAC14 homolog)
- LOC117847148 (phosphatidylinositol 4-kinase gamma 4)

Degradation (45):
LOC117833069, LOC117833587, LOC117833680, LOC117835008, LOC117835870, LOC117836009, LOC117836191, LOC117836224, LOC117837409, LOC117837843, LOC117838423, LOC117838979, LOC117840172, LOC117840435, LOC117840564, LOC117842937, LOC117842980, LOC117843588, LOC117843697, LOC117844897, LOC117845090, LOC117847286, LOC117847798, LOC117849503, LOC117850502,
LOC117851352, LOC117852316, LOC117853381, LOC117854919, LOC117855114, LOC117857099, LOC117857574, LOC117860057, LOC117860623, LOC117860765, LOC117861111, LOC117862368, LOC117862843, LOC117862844, LOC117863790, Sevir.1G071800, Sevir.1G296000, Sevir.3G169700, Sevir.3G203400, Sevir.8G001600

MapMan bin: Multi-process regulation > phosphatidylinositol and inositol phosphate system
Identifier: 27.5
Parent bin: Multi-process regulation
Child terms with annotated genes: Multi-process regulation > phosphatidylinositol and inositol phosphate system > biosynthesis (50); Multi-process regulation > phosphatidylinositol and inositol phosphate system > degradation (45)
